IMP biosynthesis via salvage pathway in Silvanigrella aquatica

Class: Purine metabolism. Proteins placed by automatic annotation (unreviewed entries).

Sub-pathway: IMP from hypoxanthine
Step 1 of 1: hypoxanthine phosphoribosyltransferase (EC 2.4.2.8). Genes: AXG55_09565 (A0A1L4D4L9)
  GMP + diphosphate = guanine + 5-phospho-alpha-D-ribose 1-diphosphate [RHEA:25424]
  IMP + diphosphate = hypoxanthine + 5-phospho-alpha-D-ribose 1-diphosphate [RHEA:17973]
